Biotin biosynthesis in Hujiaoplasma nucleasis zrk29

Genome GCF_013745115.1 (Mycoplasmota); 3 of 8 orthologous groups present.

- UbiE, Ubiquinone/menaquinone biosynthesis C-methylase UbiE/MenG (COG2226): HF295_RS03330 (WP_312032435.1, 238 aa)
- BioF, 7-keto-8-aminopelargonate synthetase (COG0156; EC 2.3.1.47): HF295_RS03240 (WP_312032418.1, 392 aa), HF295_RS08670 (WP_312031784.1, 406 aa)
- BirA2, Biotin-protein ligase (COG0340; EC 6.3.4.15): HF295_RS02995 (WP_312032372.1, 238 aa)
Not found in this genome: CypX (COG2124), BioW (COG1424), BioA (COG0161), BioD (COG0132), BioB (COG0502)
